One subsystem of EMBL GEMs Desulfarculus baarsii DSM 2075, a genome-scale metabolic model of Desulfarculus baarsii DSM 2075: 16 reactions and 13 genes.
The model file names no subsystems; reactions are grouped by the subsystem or pathway that their identifiers have in BiGG, VMH, KEGG or MetaCyc, so a group may be only a fragment of its pathway.

- H2O + (S)-3-Hydroxyisobutyryl-CoA → CoA + H+ + 3-Hydroxy-2-methylpropanoate in the cytosol. 3-hydroxyisobutyryl-CoA hydrolase (EC 3.1.2.4), encoded by WP_083778892.1.
- 2-Oxobutanoate + H+ + Pyruvate → (S)-2-Aceto-2-hydroxybutanoate + CO2 in the cytosol. 2-aceto-2-hydroxybutanoate synthase (EC 2.2.1.6), encoded by (WP_013257168.1 and WP_013257169.1) or (WP_013257168.1 and WP_013259165.1).
- (S)-2-Aceto-2-hydroxybutanoate + H+ + NADPH ⇌ (R)-2,3-Dihydroxy-3-methylpentanoate + NADP+ in the cytosol. Ketol-acid reductoisomerase (2-Acetolactate) (EC 1.1.1.86), encoded by WP_043814911.1.
- (R)-2,3-Dihydroxy-3-methylpentanoate → (S)-3-Methyl-2-oxopentanoate + H2O in the cytosol. Dihydroxy-acid dehydratase (2,3-dihydroxy-3-methylpentanoate) (EC 4.2.1.9), encoded by WP_013257167.1.
- 2-Oxoglutarate + L-Isoleucine ⇌ (S)-3-Methyl-2-oxopentanoate + L-Glutamate in the cytosol. Isoleucine transaminase (EC 2.6.1.42), encoded by WP_013257671.1 or WP_013259908.1.
- 2-Oxoglutarate + L-Leucine ⇌ 4-Methyl-2-oxopentanoate + L-Glutamate in the cytosol. Leucine transaminase (EC 2.6.1.67), encoded by WP_013257671.1 or WP_013259908.1.
- 2-Oxoglutarate + L-Valine ⇌ 3-Methyl-2-oxobutanoate + L-Glutamate in the cytosol. Valine transaminase (EC 2.6.1.6), encoded by WP_013257671.1 or WP_013259908.1.
- 3-Methyl-2-oxobutanoate + Acetyl-CoA + H2O → 3-Carboxy-3-hydroxy-4-methylpentanoate + CoA + H+ in the cytosol. 2-isopropylmalate synthase (EC 2.3.3.13), encoded by WP_013257580.1 or WP_013257767.1.
- 2-Isopropylmaleate + H2O ⇌ 3-Carboxy-3-hydroxy-4-methylpentanoate in the cytosol. 2-isopropylmalate hydratase (EC 4.2.1.33), encoded by WP_013257171.1 or (WP_013257171.1 and WP_013257173.1).
- H+ + 2 Pyruvate → (S)-2-Acetolactate + CO2 in the cytosol. Acetolactate synthase (EC 2.2.1.6), encoded by (WP_013257168.1 and WP_013257169.1) or (WP_013257168.1 and WP_013259165.1).
- (R)-2,3-Dihydroxy-3-methylbutanoate + NADP+ ⇌ (S)-2-Acetolactate + H+ + NADPH in the cytosol. Ketol-acid reductoisomerase (2,3-dihydroxy-3-methylbutanoate) (EC 1.1.1.86), encoded by WP_043814911.1.
- O2 + 2 Isobutyryl-CoA → 2 H2O + 2 2-Methylprop-2-enoyl-CoA in the cytosol. Acyl CoA dehydrogenase  isobutyryl CoA (EC 1.3.99.2), encoded by WP_013258753.1.
- (R)-2,3-Dihydroxy-3-methylbutanoate → 3-Methyl-2-oxobutanoate + H2O in the cytosol. Dihydroxy-acid dehydratase (2,3-dihydroxy-3-methylbutanoate) (EC 4.2.1.9), encoded by WP_013257167.1.
- 3-Carboxy-2-hydroxy-4-methylpentanoate + NAD+ → 3-Carboxy-4-methyl-2-oxopentanoate + H+ + NADH in the cytosol. 3-isopropylmalate dehydrogenase (EC 1.1.1.85), no gene assigned.
- 3-Carboxy-4-methyl-2-oxopentanoate + H+ → 4-Methyl-2-oxopentanoate + CO2 in the cytosol. 2-Oxo-4-methyl-3-carboxypentanoate decarboxylation (EC 1.1.1.85), spontaneous (no gene).
- 3-Carboxy-2-hydroxy-4-methylpentanoate ⇌ 2-Isopropylmaleate + H2O in the cytosol. 3-isopropylmalate dehydratase (EC 4.2.1.33), encoded by WP_013257171.1 or (WP_013257171.1 and WP_013257173.1).

Subsystem: Valine, leucine, and isoleucine metabolism